Organism: Natronoglycomyces albus. Proteins placed by automatic annotation (unreviewed entries).

Sub-pathway: carbamoyl phosphate from L-arginine
Step 1 of 2: arginine deiminase (EC 3.5.3.6). Genes: arcA (JQS30_16505, A0A895XJ09)
  L-arginine + H2O = L-citrulline + NH4(+) [RHEA:19597]

Pathway: L-arginine degradation via ADI pathway (amino-acid degradation) in Natronoglycomyces albus.
